# Protein biosynthesis > aminoacyl-tRNA synthetase activities > histidine-tRNA ligase

Organism: Secale cereale
Source: MapMan bin assignment (PLAZA 5.0)

Genes assigned to this bin (2):
- GWHGASIY001192
- GWHGASIY011641

Identifier: 17.2.10
Parent bin: Protein biosynthesis > aminoacyl-tRNA synthetase activities
